Solute transport > carrier-mediated transport > solute transporter (MTCC)
Pisum sativum, MapMan bin assignment (PLAZA 5.0)

Identifier: 24.2.13
Parent bin: Solute transport > carrier-mediated transport

Genes assigned to this bin (81):
Psat0s1505g0080 Psat0s1661g0160 Psat0s2194g0120 Psat0s2362g0040 Psat0s2814g0040 Psat0s2998g0040 Psat0s3389g0240 Psat0s4440g0120 Psat1g049720 Psat1g066440 Psat1g097600 Psat1g106760 Psat1g109200 Psat1g153320 Psat1g163120 Psat2g000640 Psat2g035760 Psat2g037560 Psat2g053640 Psat2g082480 Psat2g087880 Psat2g121480 Psat2g136080 Psat2g147680 Psat2g182600
Psat3g004160 Psat3g049960 Psat3g092080 Psat3g094120 Psat3g128760 Psat3g132240 Psat3g185200 Psat3g204440 Psat4g001520 Psat4g027000 Psat4g096400 Psat4g096520 Psat4g096560 Psat4g099320 Psat4g099360 Psat4g099400 Psat4g116480 Psat4g120840 Psat4g147200 Psat4g159760 Psat4g183760 Psat5g028600 Psat5g035160 Psat5g036200 Psat5g036440
Psat5g056120 Psat5g079880 Psat5g094320 Psat5g138520 Psat5g138600 Psat5g162640 Psat5g204040 Psat5g208120 Psat5g208240 Psat5g208280 Psat5g286280 Psat6g029640 Psat6g133640 Psat6g163600 Psat6g168040 Psat6g184800 Psat6g209280 Psat7g023080 Psat7g033160 Psat7g038880 Psat7g039920 Psat7g046880 Psat7g050240 Psat7g054560 Psat7g115000
Psat7g144480 Psat7g168640 Psat7g242960 Psat7g245560 Psat7g251200 Psat7g265120
